A KEGG organism pathway
Organism: Apium graveolens (celery) (Eukaryotes > Plants > Eudicots > Parsley family)
The steps and any description are KEGG's general ones. This genome's genes are matched to them by orthology.
Only part of this genome's gene assignments is listed here.

Reactions
* 3,4-Dihydroxy-L-phenylalanine => 4,5-seco-Dopa. 3,4-Dihydroxy-L-phenylalanine + Oxygen <=> 4,5-seco-Dopa (R08836, EC 1.13.11.-). Catalysed by 4,5-DOPA dioxygenase extradiol: 141707988.
* 3,4-Dihydroxy-L-phenylalanine => Dopamine. 3,4-Dihydroxy-L-phenylalanine <=> Dopamine + CO2 (R02080, EC 4.1.1.28). Catalysed by aromatic-L-amino-acid/L-tryptophan decarboxylase: 141686641.

The pathway described above: Betalain biosynthesis - Apium graveolens (celery)
KEGG pathway agrv00965
Class: Metabolism > Biosynthesis of other secondary metabolites
